Organism: Streptomyces azureus. Proteins placed by automatic annotation (unreviewed entries).

Sub-pathway: S-adenosyl-L-methionine from L-methionine
Step 1 of 1: methionine adenosyltransferase (EC 2.5.1.6). Genes: metK (SAZU_1722, A0A0K8PGG8)
  L-methionine + ATP + H2O = S-adenosyl-L-methionine + phosphate + diphosphate [RHEA:21080]

Pathway: S-adenosyl-L-methionine biosynthesis (amino-acid biosynthesis) in Streptomyces azureus.
